A KEGG organism pathway
Organism: Glycine soja (wild soybean) (Eukaryotes > Plants > Eudicots > Pea family)
Derived from the reference map by orthology, which does not show that the pathway is active here.

## Reactions
(Glc)3 (GlcNAc)2 (Man)9 (PP-Dol)1 + Protein asparagine => Dolichyl diphosphate + (Glc)3 (GlcNAc)2 (Man)9 (Asn)1. Protein asparagine + G00008 <=> Dolichyl diphosphate + G00009 (R05976, EC 2.4.99.18). Catalysed by dolichyl-diphosphooligosaccharide---protein glycosyltransferase: 114368696, 114390706, 114390723, 114407812; dolichyl-diphosphooligosaccharide---protein glycosyltransferase subunit 2 (ribophorin II): 114406936; dolichyl-diphosphooligosaccharide---protein glycosyltransferase subunit MAGT1/TUSC3: 114372130, 114403376; transmembrane protein 258: 114392517.
(GlcNAc)2 (Man)9 (Asn)1 => (GlcNAc)2 (Man)8 (Asn)1. H2O + G00011 <=> D-Mannose + G10694 (R06722, EC 3.2.1.209). Catalysed by endoplasmic reticulum Man9GlcNAc2 1,2-alpha-mannosidase: 114375271, 114387749.
(GlcNAc)2 (Man)8 (Asn)1 => (GlcNAc)2 (Man)5 (Asn)1. G10694 + 3 H2O <=> G00012 + 3 D-Mannose (R12479, EC 3.2.1.113). Catalysed by mannosyl-oligosaccharide alpha-1,2-mannosidase: 114391868, 114418021, 114422522.
(GlcNAc)2 (Man)5 (Asn)1 => (GlcNAc)3 (Man)5 (Asn)1. UDP-N-acetyl-D-glucosamine + G00012 <=> UDP + G00013 (R05983, EC 2.4.1.101). Catalysed by alpha-1,3-mannosyl-glycoprotein beta-1,2-N-acetylglucosaminyltransferase: 114408361, 114414388.
(GlcNAc)3 (Man)5 (Asn)1 => (GlcNAc)3 (Man)3 (Asn)1. G00013 + 2 H2O <=> G00014 + 2 alpha-D-Mannose (R05984, EC 3.2.1.114). Catalysed by alpha-mannosidase II: 114381996, 114398155.
(GlcNAc)3 (Man)3 (Asn)1 => (GlcNAc)4 (Man)3 (Asn)1. UDP-N-acetyl-D-glucosamine + G00014 <=> UDP + G00015 (R05985, EC 2.4.1.143). Catalysed by alpha-1,6-mannosyl-glycoprotein beta-1,2-N-acetylglucosaminyltransferase: 114372538, 114403393.
(GlcNAc)4 (Man)3 (Asn)1 => (GlcNAc)4 (Man)3 (Xyl)1 (Asn)1. UDP-D-xylose + G00015 <=> UDP + G00179 (R06016, EC 2.4.2.38). Catalysed by glycoprotein 2-beta-D-xylosyltransferase: 114396417, 114396542, 114423486, 114423487.
(GlcNAc)4 (Man)3 (Xyl)1 (Asn)1 => (GlcNAc)4 (LFuc)1 (Man)3 (Xyl)1 (Asn)1. GDP-L-fucose + G00179 <=> GDP + G13056 (R09318, EC 2.4.1.214). Catalysed by glycoprotein 3-alpha-L-fucosyltransferase: 114388547, 114419694.
(GlcNAc)3 (LFuc)1 (Man)3 (Asn)1 => (GlcNAc)3 (LFuc)2 (Man)3. GDP-L-fucose + G10770 <=> GDP + G05477 (R11318, EC 2.4.1.214). Catalysed by glycoprotein 3-alpha-L-fucosyltransferase: 114388547, 114419694.
UDP-N-acetyl-D-glucosamine + N-Acetyl-D-glucosaminyldiphosphodolichol <=> UDP + N,N'-Chitobiosyldiphosphodolichol (R05970, EC 2.4.1.141). Catalysed by beta-1,4-N-acetylglucosaminyltransferase: 114412333, 114416860; beta-1,4-N-acetylglucosaminyltransferase: 114366906, 114408666, 114414679, 114423275.
GDP-D-mannose + N,N'-Chitobiosyldiphosphodolichol <=> GDP + G00003 (R05972, EC 2.4.1.142). Catalysed by beta-1,4-mannosyltransferase: 114387943, 114422105.
GDP-D-mannose + G00003 <=> GDP + G00004 (R05973, EC 2.4.1.132). Catalysed by alpha-1,3/alpha-1,6-mannosyltransferase: 114373873, 114379181.
G00005 + GDP-D-mannose <=> G10526 + GDP (R06127, EC 2.4.1.131). Catalysed by alpha-1,2-mannosyltransferase: 114388898, 114418315.
G10526 + GDP-D-mannose <=> G00006 + GDP (R06128, EC 2.4.1.131). Catalysed by alpha-1,2-mannosyltransferase: 114388898, 114418315.
GDP-D-mannose + G00004 <=> GDP + G00005 (R06238, EC 2.4.1.257). Catalysed by alpha-1,3/alpha-1,6-mannosyltransferase: 114373873, 114379181.
Dolichyl phosphate D-mannose + G00006 <=> Dolichyl phosphate + G10595 (R06258, EC 2.4.1.258). Catalysed by alpha-1,3-mannosyltransferase: 114400170, 114407354.
Dolichyl phosphate D-mannose + G10596 <=> Dolichyl phosphate + G10597 (R06260, EC 2.4.1.260). Catalysed by alpha-1,6-mannosyltransferase: 114406490, 114418815.
Dolichyl phosphate D-mannose + G10597 <=> Dolichyl phosphate + G00007 (R06261, EC 2.4.1.261). Catalysed by alpha-1,2-mannosyltransferase: 114377353, 114378108.

## Interactions and regulation (reference wiring, genes placed by orthology)
114375271 [MAN1B]/114387749 [MAN1B] is linked to 114391868 [MAN1A_C]/114418021 [MAN1A_C]/114422522 [MAN1A_C] (relation type not given).
114391868 [MAN1A_C]/114418021 [MAN1A_C]/114422522 [MAN1A_C] is linked to 114408361 [MGAT1]/114414388 [MGAT1] (relation type not given).
114408361 [MGAT1]/114414388 [MGAT1] is linked to 114381996 [MAN2]/114398155 [MAN2] (relation type not given).
114381996 [MAN2]/114398155 [MAN2] is linked to 114372538 [MGAT2]/114403393 [MGAT2] (relation type not given).
114372538 [MGAT2]/114403393 [MGAT2] is linked to 114396417 [XYLT] group (114396417 [XYLT], 114396542 [XYLT], 114423486 [XYLT], 114423487 [XYLT]) (relation type not given).
114396417 [XYLT] group is linked to 114388547 [glycoprotein 3-alpha-L-fucosyltransferase]/114419694 [glycoprotein 3-alpha-L-fucosyltransferase] (relation type not given).
114388547 [glycoprotein 3-alpha-L-fucosyltransferase]/114419694 [glycoprotein 3-alpha-L-fucosyltransferase] is linked to 114411302 [GALT1] and 114369320 [HEXA_B] group (114369320 [HEXA_B], 114385448 [HEXA_B], 114396574 [HEXA_B], 114401546 [HEXA_B], 114422031 [HEXA_B], 114423047 [HEXA_B]) (relation type not given).
114411302 [GALT1] is linked to 114369682 [FUT13] group (114369682 [FUT13], 114383657 [FUT13], 114390393 [FUT13], 114403056 [FUT13]) (relation type not given).
114369682 [FUT13] group is linked to 114369320 [HEXA_B] group (relation type not given).

## Other genes on the map
114369320: beta-hexosaminidase 1-like [K12373; EC 3.2.1.52]
114385448: beta-hexosaminidase 1-like [K12373; EC 3.2.1.52]
114396574: beta-hexosaminidase 1-like [K12373; EC 3.2.1.52]
114401546: beta-hexosaminidase 1-like isoform X1 [K12373; EC 3.2.1.52]
114422031: beta-hexosaminidase 2-like [K12373; EC 3.2.1.52]
114423047: beta-hexosaminidase 2-like [K12373; EC 3.2.1.52]
114369682: alpha-(1,4)-fucosyltransferase-like [K14412; EC 2.4.1.65]
114383657: alpha-(1,4)-fucosyltransferase-like [K14412; EC 2.4.1.65]
114390393: alpha-(1,4)-fucosyltransferase-like [K14412; EC 2.4.1.65]
114403056: alpha-(1,4)-fucosyltransferase-like [K14412; EC 2.4.1.65]
114411302: beta-1,3-galactosyltransferase [K14413; EC 2.4.1.-]

The pathway described above: Various types of N-glycan biosynthesis - Glycine soja (wild soybean)
KEGG pathway gsj00513
Class: Metabolism > Glycan biosynthesis and metabolism

## Modules complete in this genome
N-glycosylation by oligosaccharyltransferase (M00072)
